Regulon: DCAR_023650 targets
Species: Daucus carota
Database: PlantRegMap
Method: promoter scan with the factor's binding motif, no further support

Genes with the motif in their promoter (282):
DCAR_000126, DCAR_000309, DCAR_000459, DCAR_000470, DCAR_000551, DCAR_000590, DCAR_000651, DCAR_000886, DCAR_000985, DCAR_001070, DCAR_001129, DCAR_001233, DCAR_001235, DCAR_001245, DCAR_001400, DCAR_001526, DCAR_001626, DCAR_001752, DCAR_001868, DCAR_001970, DCAR_002295, DCAR_002343, DCAR_002385, DCAR_002397, DCAR_002400,
DCAR_002482, DCAR_002571, DCAR_002581, DCAR_002611, DCAR_002691, DCAR_002742, DCAR_003087, DCAR_003120, DCAR_003636, DCAR_003671, DCAR_003684, DCAR_003836, DCAR_003879, DCAR_004012, DCAR_004053, DCAR_004060, DCAR_004120, DCAR_004165, DCAR_004334, DCAR_004339, DCAR_004490, DCAR_004660, DCAR_004845, DCAR_004916, DCAR_004917,
DCAR_005051, DCAR_005292, DCAR_005302, DCAR_005353, DCAR_005494, DCAR_005496, DCAR_005532, DCAR_005762, DCAR_006793, DCAR_007050, DCAR_007156, DCAR_007186, DCAR_007249, DCAR_007513, DCAR_007634, DCAR_007647, DCAR_007659, DCAR_007763, DCAR_007907, DCAR_007994, DCAR_008150, DCAR_008173, DCAR_008220, DCAR_008653, DCAR_008743,
DCAR_008983, DCAR_008984, DCAR_009530, DCAR_009542, DCAR_009620, DCAR_009661, DCAR_009805, DCAR_009809, DCAR_009964, DCAR_010018, DCAR_010084, DCAR_010323, DCAR_010332, DCAR_010377, DCAR_010445, DCAR_010607, DCAR_011067, DCAR_011195, DCAR_011196, DCAR_011244, DCAR_011393, DCAR_011421, DCAR_011520, DCAR_011585, DCAR_011633,
DCAR_011723, DCAR_011779, DCAR_011842, DCAR_012017, DCAR_012063, DCAR_012079, DCAR_012225, DCAR_012309, DCAR_012328, DCAR_012400, DCAR_012650, DCAR_012765, DCAR_012774, DCAR_012775, DCAR_012841, DCAR_012878, DCAR_012901, DCAR_013114, DCAR_013199, DCAR_013201, DCAR_013721, DCAR_013750, DCAR_013819, DCAR_013951, DCAR_014321,
DCAR_014345, DCAR_014597, DCAR_014600, DCAR_014841, DCAR_014872, DCAR_015066, DCAR_015104, DCAR_015348, DCAR_015872, DCAR_015904, DCAR_015971, DCAR_016326, DCAR_016337, DCAR_016361, DCAR_016406, DCAR_016460, DCAR_016539, DCAR_016582, DCAR_016612, DCAR_016615, DCAR_016644, DCAR_016704, DCAR_016706, DCAR_017042, DCAR_017089,
DCAR_017239, DCAR_017240, DCAR_017241, DCAR_017247, DCAR_017254, DCAR_017336, DCAR_017603, DCAR_017879, DCAR_017962, DCAR_018613, DCAR_018760, DCAR_019217, DCAR_019272, DCAR_019471, DCAR_019532, DCAR_019797, DCAR_019872, DCAR_019877, DCAR_019923, DCAR_019969, DCAR_020132, DCAR_020159, DCAR_020331, DCAR_020370, DCAR_020646,
DCAR_020685, DCAR_021162, DCAR_021377, DCAR_021383, DCAR_021589, DCAR_021638, DCAR_021797, DCAR_021834, DCAR_021880, DCAR_021959, DCAR_022040, DCAR_022255, DCAR_022429, DCAR_022430, DCAR_022463, DCAR_022521, DCAR_022826, DCAR_022884, DCAR_023040, DCAR_023171, DCAR_023217, DCAR_023735, DCAR_024025, DCAR_024127, DCAR_024205,
DCAR_024218, DCAR_024343, DCAR_024534, DCAR_024536, DCAR_024751, DCAR_024787, DCAR_024791, DCAR_024794, DCAR_024912, DCAR_024933, DCAR_025167, DCAR_025293, DCAR_025465, DCAR_025712, DCAR_025763, DCAR_025884, DCAR_025899, DCAR_026469, DCAR_026614, DCAR_026658, DCAR_026824, DCAR_026878, DCAR_027089, DCAR_027111, DCAR_027132,
DCAR_027326, DCAR_027338, DCAR_027526, DCAR_027718, DCAR_027821, DCAR_027961, DCAR_028145, DCAR_028198, DCAR_028402, DCAR_028452, DCAR_028751, DCAR_028854, DCAR_029051, DCAR_029193, DCAR_029276, DCAR_029362, DCAR_029391, DCAR_029468, DCAR_029650, DCAR_029680, DCAR_029702, DCAR_029719, DCAR_029728, DCAR_029741, DCAR_029808,
DCAR_029880, DCAR_030027, DCAR_030063, DCAR_030088, DCAR_030152, DCAR_030408, DCAR_030539, DCAR_030602, DCAR_030671, DCAR_030707, DCAR_030742, DCAR_030759, DCAR_031055, DCAR_031115, DCAR_031144, DCAR_031148, DCAR_031161, DCAR_031163, DCAR_031170, DCAR_031275, DCAR_031498, DCAR_031598, DCAR_032044, DCAR_032073, DCAR_032111,
DCAR_032152, DCAR_032312, DCAR_032314, DCAR_032359, DCAR_032372, DCAR_032393, DCAR_032424
